Organism: Digitaria exilis
Source: MapMan bin assignment (PLAZA 5.0)

Genes assigned to this bin (11):
Dexi3A01G0006460, Dexi8A01G0010310, Dexi3A01G0030870, Dexi3B01G0006410, Dexi3B01G0006390, Dexi3A01G0006440, Dexi3A01G0030880, Dexi3B01G0032330, Dexi2A01G0003990, Dexi8A01G0006300, Dexi8B01G0009220

MapMan bin: Nutrient uptake > metal homeostasis > iron > chelation-based strategy uptake > phytosiderophore biosynthesis > mugineic acid 3-dioxygenase
Identifier: 25.4.2.2.1.4
Parent bin: Nutrient uptake > metal homeostasis > iron > chelation-based strategy uptake > phytosiderophore biosynthesis
